EMBL GEMs Polaribacter vadi LPB0003: Transport, extracellular
Organism: Polaribacter vadi LPB0003
32 reactions and 17 genes.
The model file names no subsystems; reactions are grouped by the subsystem or pathway that their identifiers have in BiGG, VMH, KEGG or MetaCyc, so a group may be only a fragment of its pathway.

1. Acetaldehyde reversible transport (ACALDt)
   Acetaldehyde [extracellular space] <=> Acetaldehyde [cytosol]
   Genes: none (spontaneous)

2. Alanine-Sodium symporter (ALAt4)
   L-Alanine [extracellular space] + Sodium [extracellular space] => L-Alanine [cytosol] + Sodium [cytosol]
   Genes: WP_065318940.1

3. D arabinose reversible transport (ARAB_Dt)
   D Arabinose [extracellular space] <=> D Arabinose [cytosol]

4. ARGtiDF (ARGt5r)
   L-Arginine [extracellular space] <=> L-Arginine [cytosol]

5. CO2 transporter via diffusion (CO2t)
   CO2 [extracellular space] <=> CO2 [cytosol]
   Genes: none (spontaneous)

6. Deoxyadenosine transport in via proton symport (DADNt2)
   Deoxyadenosine [extracellular space] + H+ [extracellular space] => Deoxyadenosine [cytosol] + H+ [cytosol]
   Genes: WP_065320310.1

7. Deoxycytidine transport in via proton symport (DCYTt2)
   Deoxycytidine [extracellular space] + H+ [extracellular space] => Deoxycytidine [cytosol] + H+ [cytosol]
   Genes: WP_065320310.1

8. Deoxyuridine transport in via proton symport (DURIt2)
   Deoxyuridine [extracellular space] + H+ [extracellular space] => Deoxyuridine [cytosol] + H+ [cytosol]
   Genes: WP_065320310.1

9. Ethanolamine transport via diffusion  extracellular (ETHAt)
   Ethanolamine [extracellular space] <=> Ethanolamine [cytosol]

10. L-fucose transport via proton symport (FUCt)
   L-Fucose [extracellular space] + H+ [extracellular space] <=> L-Fucose [cytosol] + H+ [cytosol]
   Genes: WP_065319528.1

11. D-glucose transport in via proton symport (GLCt2)
   D-Glucose [extracellular space] + H+ [extracellular space] => D-Glucose [cytosol] + H+ [cytosol]
   Genes: WP_065318986.1 or WP_065320699.1

12. Glyceraldehyde facilitated diffusion (GLYALDt)
   D-Glyceraldehyde [extracellular space] <=> D-Glyceraldehyde [cytosol]
   Genes: WP_065320563.1

13. Glycolate transport via proton symport, reversible (GLYCLTt2r)
   Glycolate [extracellular space] + H+ [extracellular space] <=> Glycolate [cytosol] + H+ [cytosol]

14. Glycerol transport via channel (GLYCt)
   Glycerol [cytosol] <=> Glycerol [extracellular space]
   Genes: WP_065320563.1

15. Glutathione transport (GTHRDt2)
   Reduced glutathione [extracellular space] => Reduced glutathione [cytosol]

16. H2O transport via diffusion (H2Ot)
   H2O [extracellular space] <=> H2O [cytosol]
   Genes: none (spontaneous)

17. H2St
   Hydrogen sulfide [extracellular space] <=> Hydrogen sulfide [cytosol]
   Genes: none (spontaneous)

18. Hypoxanthine transport (HYXNt)
   Hypoxanthine [extracellular space] <=> Hypoxanthine [cytosol]

19. Potassium reversible transport  via proton symport (Kt2r)
   H+ [extracellular space] + Potassium [extracellular space] => H+ [cytosol] + Potassium [cytosol]
   Genes: WP_065320259.1

20. Lactose transport via proton symport (LCTSt)
   H+ [extracellular space] + Lactose [extracellular space] <=> H+ [cytosol] + Lactose [cytosol]

21. Melibiose transport in via symport (MELIBt2)
   H+ [extracellular space] + Melibiose [extracellular space] => H+ [cytosol] + Melibiose [cytosol]
   Genes: WP_065318441.1

22. Nicotinic acid transport (NACt)
   Nicotinate [extracellular space] => Nicotinate [cytosol]

23. Sodium proton antiporter  HNA is 11 (NAt3_1)
   Sodium [cytosol] + H+ [extracellular space] => H+ [cytosol] + Sodium [extracellular space]
   Genes: WP_065317602.1 or WP_065319318.1 or WP_065319602.1 or WP_065320447.1

24. Ammonia reversible transport (NH4t)
   Ammonium [extracellular space] <=> Ammonium [cytosol]
   Genes: WP_065318554.1 (can also be spontaneous)

25. O2 transport  diffusion (O2t)
   O2 [extracellular space] <=> O2 [cytosol]
   Genes: none (spontaneous)

26. Phosphate reversible transport via symport (PIt2r)
   H+ [extracellular space] + Phosphate [extracellular space] <=> H+ [cytosol] + Phosphate [cytosol]
   Genes: WP_065317932.1

27. L proline reversible transport via proton symport (PROt2r)
   H+ [extracellular space] + L-Proline [extracellular space] <=> H+ [cytosol] + L-Proline [cytosol]
   Genes: WP_065319519.1 or WP_065319556.1

28. Na+/Proline-L symporter (PROt4)
   Sodium [extracellular space] + L-Proline [extracellular space] => Sodium [cytosol] + L-Proline [cytosol]
   Genes: WP_065319593.1

29. Pyridoxine transport via diffusion (PYDXNtr)
   Pyridoxine [extracellular space] <=> Pyridoxine [cytosol]

30. Urea transport via facilitate diffusion (UREAt)
   Urea [extracellular space] <=> Urea [cytosol]
   Genes: WP_065320563.1

31. Uridine transport in via proton symport (URIt2)
   H+ [extracellular space] + Uridine [extracellular space] => H+ [cytosol] + Uridine [cytosol]
   Genes: WP_065320310.1

32. Xanthine reversible transport (XANt)
   Xanthine [extracellular space] <=> Xanthine [cytosol]